EMBL GEMs Corynebacterium glyciniphilum AJ 3170: Central Metabolism
Organism: Corynebacterium glyciniphilum AJ 3170
4 reactions and 8 genes.
The model file names no subsystems; reactions are grouped by the subsystem or pathway that their identifiers have in BiGG, VMH, KEGG or MetaCyc, so a group may be only a fragment of its pathway.

1. Isobutyryl-CoA mutase, EC 5.4.99.13
   Butanoyl-CoA <-> Isobutyryl-CoA  (cytosol)

2. Inositol 2-dehydrogenase, EC 1.1.1.18
   Myo-Inositol + NAD+ -> H+ + NADH + 2-Inosose  (cytosol)
   Genes: WP_038549601.1

3. 3-oxoacid CoA-transferase (Succinyl-CoA: acetoacetate), EC 2.8.3.5
   Acetoacetate + Succinyl-CoA -> Acetoacetyl-CoA + Succinate  (cytosol)
   Genes: WP_038549423.1 or (WP_038548167.1 and WP_038549423.1) or (WP_038548167.1 and WP_052539863.1) or (WP_038549421.1 and WP_038549423.1)

4. Fumarate reductase / succinate dehydrogenase (irreversible) (periplasmic, membrane potential dissipating)
   Menaquinone 8 [cytosol] + Succinate [cytosol] + 2 H+ [periplasm] -> Fumarate [cytosol] + 2 H+ [cytosol] + Menaquinol 8 [cytosol]
   Genes: WP_038546068.1 and WP_038546071.1 and WP_038546074.1